XMP biosynthesis via de novo pathway in Rosa chinensis

Class: Purine metabolism. Proteins placed by automatic annotation (unreviewed entries).

Sub-pathway: XMP from IMP
Step 1 of 1: IMP dehydrogenase (EC 1.1.1.205). Genes: RchiOBHm_Chr5g0023741 (A0A2P6Q850)
  IMP + NAD(+) + H2O = XMP + NADH + H(+) [RHEA:11708]
